# Pomk
Organism: Mus musculus (translated from human by orthology)
Evidence: text mining, prediction, high-throughput screens or automatic expansion of pathway diagrams; not curated as such by hand
Identifier: Q3TUA9
Protein name: Protein O-mannose kinase

Text-mined or predicted regulation:
- Transcription factors without a cited paper, each regulates transcription of Pomk: Ctcf, Rad21 [ENCODE-proximal]; E2f4, Stat1 [PAZAR, DoRothEA confidence D]; Hoxa9 [RegNetwork, TRED, DoRothEA confidence D]